Organism: Citrullus lanatus subsp. vulgaris cv. Charleston Gray
Source: WatermelonCyc enzyme list, placed on PMN pathways by enzyme name (computationally predicted pathway/genome database)

Reactions in order:
1. (2E,6E)-farnesyl diphosphate => valencene + diphosphate (EC 4.2.3.73)
   enzyme: valencene synthase, encoded by CLCG00G005390, CLCG01G003710
2. (2E,6E)-farnesyl diphosphate => 7-epi-α-selinene + diphosphate (EC 4.2.3.86)
   no enzyme is linked to this step in the database

Genes (2): CLCG00G005390, CLCG01G003710

Pathway name: valencene and 7-epi-α-selinene biosynthesis

Identifier: PWY-6291
Synonyms: valencene and 7-epi-α-selinene biosynthesis
Pathway class: Aroma Compound Biosynthesis; Sesquiterpenoid Biosynthesis
Linked pathways: (2E,6E)-farnesyl diphosphate -> trans, trans-farnesyl diphosphate biosynthesis
Expected taxonomic range: cellular organisms
Expected taxonomic range: cellular organisms
References: PMID 15464152, 19359488

Summary (from the reference record of this pathway):
Citrus-based cosmetic products occupy an important place in fragrance related industrial products. One of the main flavor contributing agents is a sesquiterpene called Valencene and it is easily isolated from valencia organes. It is present in a number of plant species.The biosynthesis of this sesquiterpene is facilitated by occurance of the valencene synthase [PMID 15464152]. Valencene has been isolated from fungi also. In grapes anthers have been found to be the floral structures that produce high amounts of sesquiterpens, indicative of their role for pollination via the volatiles of floral scent [PMID 19359488]. This happens during teh prebloom period differeing significantly from flower scent volatiles that are produced during bloom and mainly attributed to other floral parts such as petals, the localization of the TPS and its products in the pollen is a new way of studying the biology of scent formation and its use in the natural biology of pollinator attractant.
